superpathway of gibberellin GA12 biosynthesis

Organism: Oryza nivara
Source: OnivaraCyc enzyme list, placed on PMN pathways by enzyme name (computationally predicted pathway/genome database)

Reactions in order:
[ent-kaurene biosynthesis I]
1. geranylgeranyl diphosphate => (-)-ent-copalyl diphosphate (EC 5.5.1.13; 5.5.1.13-RXN)
   enzyme: ent-copalyl diphosphate synthase, encoded by ONIVA02G23460, ONIVA05G03790
2. (-)-ent-copalyl diphosphate => diphosphate + ent-kaurene (EC 4.2.3.19; 4.2.3.19-RXN)
   enzyme: ent-kaurene synthase, encoded by ONIVA04G24100
[GA12 biosynthesis]
3. H+ + ent-kaurene + dioxygen + NADPH => H2O + NADP+ + ent-kaurenol (EC 1.14.13.78; 1.14.13.78-RXN)
   enzyme: ent-kaur-16-ene oxidase, encoded by ONIVA06G22720, ONIVA06G22750, ONIVA06G22770, ONIVA06G22790, ONIVA06G22810
4. ent-kaurenol + NADPH + H+ + dioxygen => ent-kaurenal + NADP+ + 2 H2O (EC 1.14.13.78; RXN-5242)
   enzyme: ent-kaurenol 19-dehydrogenase, encoded by ONIVA06G22720, ONIVA06G22750, ONIVA06G22770, ONIVA06G22790, ONIVA06G22810
5. ent-kaurenal + NADPH + dioxygen => ent-kaur-16-en-19-oate + NADP+ + H2O (EC 1.14.13.78; RXN-7580)
   enzyme: ent-kaurenal 19-hydroxylase, encoded by ONIVA06G22720, ONIVA06G22750, ONIVA06G22770, ONIVA06G22790, ONIVA06G22810
6. H+ + ent-kaur-16-en-19-oate + dioxygen + NADPH => ent-7α-hydroxykaur-16-en-19-oate + H2O + NADP+ (EC 1.14.13.79; 1.14.13.79-RXN)
   enzyme: ent-kaurenoate monooxygenase, encoded by ONIVA02G26660, ONIVA06G00640, ONIVA10G07870
7. ent-7α-hydroxykaur-16-en-19-oate + NADPH + H+ + dioxygen => gibberellin A12-aldehyde + NADP+ + 2 H2O (EC 1.14.13.79; RXN1F-160)
   no enzyme is linked to this step in the database
8. gibberellin A12-aldehyde + NADPH + dioxygen => gibberellin A12 + NADP+ + H2O (EC 1.14.13.79; RXN1F-161)
   enzyme: GA12-aldehyde monooxygenase, encoded by ONIVA02G26660, ONIVA06G00640, ONIVA10G07870

Genes (11): ONIVA02G23460, ONIVA05G03790, ONIVA04G24100, ONIVA06G22720, ONIVA06G22750, ONIVA06G22770, ONIVA06G22790, ONIVA06G22810, ONIVA02G26660, ONIVA06G00640, ONIVA10G07870

Identifier: PWY-5053
Pathway class: Gibberellin and Gibberellin Precursor Biosynthesis
Sub-pathways: GA12 biosynthesis; ent-kaurene biosynthesis I
Linked pathways: geranylgeranyl diphosphate -> geranylgeranyl diphosphate biosynthesis
Evidence in the reference record: computational

Summary (from the reference record of this pathway):
Note: The existence of this superpathway in poplar has been computationally predicted. A preliminary review by a curator indicates that the pathway might be relevant in poplar. Most importantly, GA12, which is derived from ent-kaurene, and many of its downstream products have been detected in Populus species [PMID 10888850, 11941469, 11867101, 19228336] and the steps of GA12 biosynthesis appear to be conserved among higher plants [PMID 16236158]. In addition, there is evidence for the transcription of a putative ent-copalyl diphosphate synthase in Populus tremula [PMID 16236158]. Nevertheless, the existence of this pathway in poplar has not been experimentally verified. For more information on the pathway please refer to the corresponding PlantCyc pathway linked to this page and please refer to the component subpathways linked to this pathway.
